Target: Pik3ca
Organism: Rattus norvegicus (translated from human by orthology)
Evidence: text mining, prediction, high-throughput screens or automatic expansion of pathway diagrams; not curated as such by hand
Identifier: A0A0G2K344
Protein name: Phosphatidylinositol 4,5-bisphosphate 3-kinase catalytic subunit alpha isoform

Text-mined or predicted regulation:
1. Ybx1 induces transcription of Pik3ca [ExTRI, GEREDB; PMID 19430491]
2. Ybx1l1 induces transcription of Pik3ca [ExTRI, GEREDB; PMID 19430491]
3. Transcription factors without a cited paper, each regulates transcription of Pik3ca: A0A8I5ZMQ8, E2f4, Egr1, Ets1, Foxp1, Gata3, Spi1 [PAZAR, DoRothEA confidence D]; Esr1 [RegNetwork, TRED, DoRothEA confidence D]; Foxa1, Gata2 [ENCODE-proximal, PAZAR, DoRothEA confidence D]; Foxj2 [HOCOMOCO, ReMap, DoRothEA confidence C]